L-threonine degradation via oxydo-reductase pathway in Alteromonas confluentis

Class: Amino-acid degradation. Proteins placed by automatic annotation (unreviewed entries).

Sub-pathway: glycine from L-threonine
Step 1 of 2: L-threonine 3-dehydrogenase (EC 1.1.1.103). Genes: tdh (BFC18_14870, A0A1E7ZAG2)
  L-threonine + NAD(+) = (2S)-2-amino-3-oxobutanoate + NADH + H(+) [RHEA:13161]
Step 2 of 2: glycine C-acetyltransferase (EC 2.3.1.29). Genes: kbl (BFC18_14875, A0A1E7ZAG1)
  glycine + acetyl-CoA = (2S)-2-amino-3-oxobutanoate + CoA [RHEA:20736]
